One subsystem of Minicystis-rosea (paromita98/RECONSTRUCTION-OF-GENOME-SCALE-METABOLIC-MODEL), a genome-scale metabolic model of Minicystis rosea: 26 reactions and 7 genes.

1. Glycerol:NAD+ oxidoreductase, EC 1.1.1.21, 1.1.1.139
   NAD + Glycerol <=> H+ + NADH + D-Glyceraldehyde  (cytosol)
   Genes: NZ_CP016211_1_14617709_14618524 or NZ_CP016211_1_3667514_3666414

2. Glycerol:NADP+ oxidoreductase, EC 1.1.1.2
   NADP + Glycerol <=> H+ + NADPH + D-Glyceraldehyde  (cytosol)
   Genes: NZ_CP016211_1_14617709_14618524 or NZ_CP016211_1_14746167_14745130 or NZ_CP016211_1_1735056_1736078 or NZ_CP016211_1_7099218_7100222 or NZ_CP016211_1_7223406_7222429

3. Xylitol:NADP+ oxidoreductase, EC 1.1.1.21, 1.1.1.139
   NADP + Xylitol <=> H+ + NADPH + Xylose  (cytosol)
   Genes: NZ_CP016211_1_14617709_14618524

4. L-Arabitol:NAD+ 1-oxidoreductase, EC 1.1.1.21, 1.1.1.139
   NAD + L-Lyxitol <=> H+ + NADH + L-Arabinose  (cytosol)
   Genes: NZ_CP016211_1_14617709_14618524

5. L-Arabitol:NADP+ 1-oxidoreductase, EC 1.1.1.21, 1.1.1.139
   NADP + L-Lyxitol <=> H+ + NADPH + L-Arabinose  (cytosol)
   Genes: NZ_CP016211_1_14617709_14618524

6. D-Glucitol:NADP+ 1-oxidoreductase, EC 1.1.1.21, 1.1.1.139
   NADP + Sorbitol <=> H+ + D-Glucose + NADPH  (cytosol)
   Genes: NZ_CP016211_1_14617709_14618524

7. Propane-1,2-diol:NAD+ 1-oxidoreductase, EC 1.1.1.55
   NADP + 1,2-Propanediol <=> H+ + NADPH + Lactaldehyde  (cytosol)
   Genes: NZ_CP016211_1_14617709_14618524 or NZ_CP016211_1_14746167_14745130 or NZ_CP016211_1_1735056_1736078 or NZ_CP016211_1_7099218_7100222 or NZ_CP016211_1_7223463_7222432

8. Lactaldehyde:NAD+ 1-oxidoreductase, EC 1.1.1.21, 1.1.1.139
   NAD + Lactaldehyde <=> H+ + NADH + 2-Oxopropanal  (cytosol)
   Genes: NZ_CP016211_1_14617709_14618524

9. (R)-Lactaldehyde:NAD+ oxidoreductase, EC 1.1.1.21, 1.1.1.139
   NAD + D-Lactaldehyde <=> H+ + NADH + 2-Oxopropanal  (cytosol)

10. Lactaldehyde:NAD+ 1-oxidoreductase, EC 1.1.1.21, 1.1.1.139
   NAD + L-Lactaldehyde <=> H+ + NADH + 2-Oxopropanal  (cytosol)
   Genes: NZ_CP016211_1_14617709_14618524

11. Alditol:NAD+ 1-oxidoreductase, EC 1.1.1.21, 1.1.1.139
   NAD + Alditol <=> H+ + NADH + Aldose  (cytosol)
   Genes: NZ_CP016211_1_14617709_14618524

12. Alditol:NADP+ 1-oxidoreductase, EC 1.1.1.21, 1.1.1.139
   NADP + Alditol <=> H+ + NADPH + Aldose  (cytosol)
   Genes: NZ_CP016211_1_14617709_14618524

13. galactitol:NAD+ 1-oxidoreductase, EC 1.1.1.21, 1.1.1.139
   H+ + NADH + Galactose <=> NAD + Dulcose  (cytosol)
   Genes: NZ_CP016211_1_14617709_14618524

14. galactitol:NADP+ 1-oxidoreductase, EC 1.1.1.21, 1.1.1.139
   H+ + NADPH + Galactose <=> NADP + Dulcose  (cytosol)
   Genes: NZ_CP016211_1_14617709_14618524

15. galactitol:NAD+ 1-oxidoreductase, EC 1.1.1.21, 1.1.1.139
   H+ + NADH + beta D-Galactose <=> NAD + Dulcose  (cytosol)
   Genes: NZ_CP016211_1_14617709_14618524

16. galactitol:NAD+ 1-oxidoreductase, EC 1.1.1.21, 1.1.1.139
   H+ + NADH + alpha-D-Galactose <=> NAD + Dulcose  (cytosol)
   Genes: NZ_CP016211_1_14617709_14618524

17. galactitol:NADP+ 1-oxidoreductase, EC 1.1.1.21, 1.1.1.139
   H+ + NADPH + beta D-Galactose <=> NADP + Dulcose  (cytosol)
   Genes: NZ_CP016211_1_14617709_14618524

18. galactitol:NADP+ 1-oxidoreductase, EC 1.1.1.21, 1.1.1.139
   H+ + NADPH + alpha-D-Galactose <=> NADP + Dulcose  (cytosol)
   Genes: NZ_CP016211_1_14617709_14618524

19. xylitol:NADP+ oxidoreductase, EC 1.1.1.21, 1.1.1.139
   NADP + Xylitol <=> H+ + NADPH + alpha-D-Xylose  (cytosol)
   Genes: NZ_CP016211_1_14617709_14618524

20. xylitol:NADP+ oxidoreductase, EC 1.1.1.21, 1.1.1.139
   NADP + Xylitol <=> H+ + NADPH + beta-D-Xylose  (cytosol)
   Genes: NZ_CP016211_1_14617709_14618524

21. L-Arabitol:NAD+ 1-oxidoreductase, EC 1.1.1.21, 1.1.1.139
   NAD + L-Lyxitol <=> H+ + NADH + beta-L-Arabinose  (cytosol)
   Genes: NZ_CP016211_1_14617709_14618524

22. L-Arabitol:NADP+ 1-oxidoreductase, EC 1.1.1.21, 1.1.1.139
   NADP + L-Lyxitol <=> H+ + NADPH + beta-L-Arabinose  (cytosol)
   Genes: NZ_CP016211_1_14617709_14618524

23. L-Arabitol:NAD+ 1-oxidoreductase, EC 1.1.1.21, 1.1.1.139
   NAD + L-Lyxitol <=> H+ + NADH + alpha-L-Arabinose  (cytosol)
   Genes: NZ_CP016211_1_14617709_14618524

24. L-Arabitol:NADP+ 1-oxidoreductase, EC 1.1.1.21, 1.1.1.139
   NADP + L-Lyxitol <=> H+ + NADPH + alpha-L-Arabinose  (cytosol)
   Genes: NZ_CP016211_1_14617709_14618524

25. Propane-1,2-diol:NAD+ 1-oxidoreductase, EC 1.1.1.55
   NADP + (2S)-propane-1,2-diol <=> H+ + NADPH + L-Lactaldehyde  (cytosol)
   Genes: NZ_CP016211_1_14617709_14618524 or NZ_CP016211_1_14746167_14745130 or NZ_CP016211_1_1735056_1736078 or NZ_CP016211_1_7099218_7100222 or NZ_CP016211_1_7223463_7222432

26. Propane-1,2-diol:NAD+ 1-oxidoreductase, EC 1.1.1.21, 1.1.1.139
   NADP + (R)-1,2-Propanediol <=> H+ + NADPH + D-Lactaldehyde  (cytosol)
   Genes: NZ_CP016211_1_14617709_14618524

Subsystem: methylglyoxal degradation III